Carotenoid biosynthesis - Acidothermus cellulolyticus
KEGG pathway ace00906
Organism: Acidothermus cellulolyticus (Prokaryotes > Bacteria > Actinomycetota > Acidothermus)
Projected from a reference pathway through KEGG orthologs, so not all of it need apply to this organism.
Class: Metabolism > Metabolism of terpenoids and polyketides

Reactions
- Geranylgeranyl diphosphate => Prephytoene diphosphate. 2 Geranylgeranyl diphosphate <=> Diphosphate + Prephytoene diphosphate (R02065, EC 2.5.1.32). Catalysed by 15-cis-phytoene synthase: Acel_1694.
- Prephytoene diphosphate => 15-cis-Phytoene. Prephytoene diphosphate <=> Diphosphate + 15-cis-Phytoene (R04218, EC 2.5.1.32). Catalysed by 15-cis-phytoene synthase: Acel_1694.
- Prephytoene diphosphate => 15-cis-Phytoene. Prephytoene diphosphate <=> all-trans-Phytoene + Diphosphate (R07270, EC 2.5.1.32). Catalysed by 15-cis-phytoene synthase: Acel_1694.
